Organism: Manihot esculenta
Source: MapMan bin assignment (MapMan store resource 540)

Genes assigned to this bin (2):
- LOC110627003 (proteasome subunit beta type-4)
- LOC110614171 (proteasome subunit beta type-4)

MapMan bin: Protein homeostasis > ubiquitin-proteasome system > 26S proteasome > 20S core particle > beta-type components > component beta type-7
Identifier: 19.2.5.1.2.7
Parent bin: Protein homeostasis > ubiquitin-proteasome system > 26S proteasome > 20S core particle > beta-type components
